RNA processing > RNA modification > tRNA methylation > tRNA guanosine-methyltransferase (TRM1)
Quercus lobata, MapMan bin assignment (PLAZA 5.0)

Identifier: 16.5.7.6
Parent bin: RNA processing > RNA modification > tRNA methylation

Genes assigned to this bin (1):
- LOC115976256 (probable tRNA (guanine(26)-N(2))-dimethyltransferase 2)
